A KEGG organism pathway
Organism: Cryptomeria japonica (Japanese cedar) (Eukaryotes > Plants > other Seed plants > Cypress family)
The steps and any description are KEGG's general ones. This genome's genes are matched to them by orthology.

[Reaction sequence 1]
Step 1: UDP-glucose => UDP-4-dehydro-6-deoxy-D-glucose. UDP-glucose <=> UDP-4-dehydro-6-deoxy-D-glucose + H2O (R00293, EC 4.2.1.76). Catalysed by UDP-glucose 4,6-dehydratase: 131046597.
Step 2: UDP-4-dehydro-6-deoxy-D-glucose <=> UDP-4-keto-rhamnose (R08704, EC 1.1.1.-, 5.1.3.-). Catalysed by 3,5-epimerase/4-reductase: 131062674.
Step 3: UDP-4-keto-rhamnose => UDP-L-rhamnose. UDP-4-keto-rhamnose + NADPH + H+ <=> UDP-L-rhamnose + NADP+ (R08705, EC 1.1.1.-). Catalysed by 3,5-epimerase/4-reductase: 131062674.

[Reaction sequence 2]
Step 1: GDP-mannose => GDP-4-dehydro-6-deoxy-D-mannose. GDP-mannose <=> GDP-4-dehydro-6-deoxy-D-mannose + H2O (R00888, EC 4.2.1.47). Catalysed by GDPmannose 4,6-dehydratase: 131030407.
Step 2: GDP-4-dehydro-6-deoxy-D-mannose => GDP-L-fucose. GDP-L-fucose + NADP+ <=> GDP-4-dehydro-6-deoxy-D-mannose + NADPH + H+ (R05692, EC 1.1.1.271). Catalysed by GDP-L-fucose synthase: 131078439.

[Reaction sequence 3 (genes listed for only part of it)]
Step 1: D-Ribulose 5-phosphate <=> D-Arabinose 5-phosphate. Reaction R01530. No gene is listed for this step.
Step 2: D-Arabinose 5-phosphate => 3-Deoxy-D-manno-octulosonate 8-phosphate. 3-Deoxy-D-manno-octulosonate 8-phosphate + Orthophosphate <=> Phosphoenolpyruvate + D-Arabinose 5-phosphate + H2O (R03254, EC 2.5.1.55). Catalysed by 2-dehydro-3-deoxyphosphooctonate aldolase (KDO 8-P synthase): 131035058.
Step 3: 3-Deoxy-D-manno-octulosonate 8-phosphate => 3-Deoxy-D-manno-octulosonate. Reaction R03350. No gene is listed for this step.
Step 4: 3-Deoxy-D-manno-octulosonate => CMP-3-deoxy-D-manno-octulosonate. CTP + 3-Deoxy-D-manno-octulosonate <=> Diphosphate + CMP-3-deoxy-D-manno-octulosonate (R03351, EC 2.7.7.38). Catalysed by 3-deoxy-manno-octulosonate cytidylyltransferase (CMP-KDO synthetase): 131068899.

[Further reactions]
  UDP-glucose => UDP-glucuronate. UDP-glucose + H2O + 2 NAD+ <=> UDP-glucuronate + 2 NADH + 2 H+ (R00286, EC 1.1.1.22). Catalysed by UDPglucose 6-dehydrogenase: 131062882.
  N-Acetylneuraminate 9-phosphate => N-Acetylneuraminate. N-Acetylneuraminate 9-phosphate + H2O <=> N-Acetylneuraminate + Orthophosphate (R01805, EC 3.1.3.29). Catalysed by N-acylneuraminate-9-phosphatase: 131057169.
  D-Glucose 1-phosphate <=> UDP-glucose. UTP + D-Glucose 1-phosphate <=> Diphosphate + UDP-glucose (R00289, EC 2.7.7.64, 2.7.7.9). Catalysed by UTP--glucose-1-phosphate uridylyltransferase: 131046367; UDP-sugar pyrophosphorylase: 131065414; UTP---glucose-1-phosphate uridylyltransferase: 131057445.
  N-Acetyl-alpha-D-glucosamine 1-phosphate => UDP-N-acetyl-alpha-D-glucosamine. UTP + N-Acetyl-alpha-D-glucosamine 1-phosphate <=> Diphosphate + UDP-N-acetyl-alpha-D-glucosamine (R00416, EC 2.7.7.23). Catalysed by UDP-N-acetylglucosamine/UDP-N-acetylgalactosamine diphosphorylase: 131063567.

This pathway is O-Antigen nucleotide sugar biosynthesis - Cryptomeria japonica (Japanese cedar).
KEGG pathway cjf00541
Class: Metabolism > Glycan biosynthesis and metabolism

[Modules complete in this genome]
  GDP-L-Fuc biosynthesis, GDP-Man => GDP-L-Fuc (M01016)
  UDP-L-Rha biosynthesis, UDP-Glc => UDP-L-Rha (M01021)
